Pathway: Protein export - Pyrolobus fumarii
KEGG pathway pfm03060
Organism: Pyrolobus fumarii (Prokaryotes > Archaea > Thermoproteota > Pyrolobus)
Genes are placed on KEGG's reference pathway by orthology. The organism may not use every step.
Class: Genetic Information Processing > Folding, sorting and degradation

Genes
* Pyrfu_1682: SecY protein [K03076]
* Pyrfu_0164: GTP-binding signal recognition particle SRP54 G-domain protein [K03106; EC 3.6.5.4]
* Pyrfu_R0019: RNA component of signal recognition particle [K01983]
* Pyrfu_0985: signal recognition particle-docking protein FtsY [K03110]
* Pyrfu_0156: Sec61beta family protein [K09481]
* Pyrfu_0986: protein translocase SEC61 complex, gamma subunit [K07342]
* Pyrfu_1983: Ribonucleoprotein complex SRP, Srp19 component [K03105]
* Pyrfu_0769: anion-transporting ATPase [K01551; EC 7.3.2.7, 7.3.-.-]
* Pyrfu_0284: arsenite efflux ATP-binding protein ArsA [K01551; EC 7.3.2.7, 7.3.-.-]
* Pyrfu_1425: twin-arginine translocation protein, TatA/E family subunit [K03116]
* Pyrfu_1426: Sec-independent periplasmic protein translocase [K03118]
* Pyrfu_1945: peptidase S26B, signal peptidase [K13280; EC 3.4.21.89]
